Pathway: Fatty acid degradation - Bos mutus (wild yak)
KEGG pathway bom00071
Organism: Bos mutus (wild yak) (Eukaryotes > Animals > Mammals > Artiodactyla)
Genes are placed on KEGG's reference pathway by orthology. The organism may not use every step.
Class: Metabolism > Lipid metabolism

[beta-Oxidation (module M00087, complete in this genome)]
1. Palmitoyl-CoA => trans-Hexadec-2-enoyl-CoA. Palmitoyl-CoA + FAD <=> trans-Hexadec-2-enoyl-CoA + FADH2 (R01279, EC 1.3.3.6, 1.3.8.7, 1.3.8.8, 1.3.8.9). Catalysed by acyl-CoA oxidase: ACOX1 (102266983), ACOX3 (102283461); acyl-CoA dehydrogenase: ACADM (102288081); long-chain-acyl-CoA dehydrogenase: ACADL (102266624); very long chain acyl-CoA dehydrogenase: ACADVL (102273950).
2. trans-Hexadec-2-enoyl-CoA <=> (S)-3-Hydroxyhexadecanoyl-CoA. (S)-3-Hydroxyhexadecanoyl-CoA <=> trans-Hexadec-2-enoyl-CoA + H2O (R04738, EC 4.2.1.17). Catalysed by enoyl-CoA hydratase: ECHS1 (102281121); enoyl-CoA hydratase / 3-hydroxyacyl-CoA dehydrogenase / 3,2-trans-enoyl-CoA isomerase: EHHADH (102285943); enoyl-CoA hydratase / long-chain 3-hydroxyacyl-CoA dehydrogenase: HADHA (102287426).
3. (S)-3-Hydroxyhexadecanoyl-CoA <=> 3-Oxopalmitoyl-CoA. (S)-3-Hydroxyhexadecanoyl-CoA + NAD+ <=> 3-Oxopalmitoyl-CoA + NADH + H+ (R04737, EC 1.1.1.211, 1.1.1.35). Catalysed by 3-hydroxyacyl-CoA dehydrogenase: HADH (102267786); enoyl-CoA hydratase / 3-hydroxyacyl-CoA dehydrogenase / 3,2-trans-enoyl-CoA isomerase: EHHADH; enoyl-CoA hydratase / long-chain 3-hydroxyacyl-CoA dehydrogenase: HADHA.
4. 3-Oxopalmitoyl-CoA <=> Tetradecanoyl-CoA + Acetyl-CoA. Tetradecanoyl-CoA + Acetyl-CoA <=> CoA + 3-Oxopalmitoyl-CoA (R03991, EC 2.3.1.16). Catalysed by acetyl-CoA acyltransferase 2: ACAA2 (102270140); acetyl-CoA acyltransferase: HADHB (102286383); acetyl-CoA acyltransferase 1: ACAA1 (102280228).
5. Tetradecanoyl-CoA => trans-Tetradec-2-enoyl-CoA. Tetradecanoyl-CoA + FAD <=> trans-Tetradec-2-enoyl-CoA + FADH2 (R03990, EC 1.3.3.6, 1.3.8.7, 1.3.8.8, 1.3.8.9). Catalysed by acyl-CoA oxidase: ACOX1, ACOX3; acyl-CoA dehydrogenase: ACADM; long-chain-acyl-CoA dehydrogenase: ACADL; very long chain acyl-CoA dehydrogenase: ACADVL.
6. trans-Tetradec-2-enoyl-CoA <=> (S)-3-Hydroxytetradecanoyl-CoA. (S)-3-Hydroxytetradecanoyl-CoA <=> trans-Tetradec-2-enoyl-CoA + H2O (R04740, EC 4.2.1.17). Catalysed by enoyl-CoA hydratase: ECHS1; enoyl-CoA hydratase / 3-hydroxyacyl-CoA dehydrogenase / 3,2-trans-enoyl-CoA isomerase: EHHADH; enoyl-CoA hydratase / long-chain 3-hydroxyacyl-CoA dehydrogenase: HADHA.
7. (S)-3-Hydroxytetradecanoyl-CoA <=> 3-Oxotetradecanoyl-CoA. (S)-3-Hydroxytetradecanoyl-CoA + NAD+ <=> 3-Oxotetradecanoyl-CoA + NADH (R04739, EC 1.1.1.211, 1.1.1.35). Catalysed by 3-hydroxyacyl-CoA dehydrogenase: HADH; enoyl-CoA hydratase / 3-hydroxyacyl-CoA dehydrogenase / 3,2-trans-enoyl-CoA isomerase: EHHADH; enoyl-CoA hydratase / long-chain 3-hydroxyacyl-CoA dehydrogenase: HADHA.
8. 3-Oxotetradecanoyl-CoA <=> Lauroyl-CoA + Acetyl-CoA. Lauroyl-CoA + Acetyl-CoA <=> CoA + 3-Oxotetradecanoyl-CoA (R03858, EC 2.3.1.16). Catalysed by acetyl-CoA acyltransferase 2: ACAA2; acetyl-CoA acyltransferase: HADHB; acetyl-CoA acyltransferase 1: ACAA1.
9. Lauroyl-CoA => 2-trans-Dodecenoyl-CoA. Lauroyl-CoA + FAD <=> 2-trans-Dodecenoyl-CoA + FADH2 (R03857, EC 1.3.3.6, 1.3.8.7, 1.3.8.8). Catalysed by acyl-CoA oxidase: ACOX1, ACOX3; acyl-CoA dehydrogenase: ACADM; long-chain-acyl-CoA dehydrogenase: ACADL.
10. 2-trans-Dodecenoyl-CoA <=> (S)-3-Hydroxydodecanoyl-CoA. (S)-3-Hydroxydodecanoyl-CoA <=> 2-trans-Dodecenoyl-CoA + H2O (R04170, EC 4.2.1.17). Catalysed by enoyl-CoA hydratase: ECHS1; enoyl-CoA hydratase / 3-hydroxyacyl-CoA dehydrogenase / 3,2-trans-enoyl-CoA isomerase: EHHADH; enoyl-CoA hydratase / long-chain 3-hydroxyacyl-CoA dehydrogenase: HADHA.
11. (S)-3-Hydroxydodecanoyl-CoA <=> 3-Oxododecanoyl-CoA. (S)-3-Hydroxydodecanoyl-CoA + NAD+ <=> 3-Oxododecanoyl-CoA + NADH + H+ (R04741, EC 1.1.1.211, 1.1.1.35). Catalysed by 3-hydroxyacyl-CoA dehydrogenase: HADH; enoyl-CoA hydratase / 3-hydroxyacyl-CoA dehydrogenase / 3,2-trans-enoyl-CoA isomerase: EHHADH; enoyl-CoA hydratase / long-chain 3-hydroxyacyl-CoA dehydrogenase: HADHA.
12. 3-Oxododecanoyl-CoA <=> Decanoyl-CoA + Acetyl-CoA. Decanoyl-CoA + Acetyl-CoA <=> CoA + 3-Oxododecanoyl-CoA (R04742, EC 2.3.1.16). Catalysed by acetyl-CoA acyltransferase 2: ACAA2; acetyl-CoA acyltransferase: HADHB; acetyl-CoA acyltransferase 1: ACAA1.
13. Decanoyl-CoA => trans-Dec-2-enoyl-CoA. Decanoyl-CoA + FAD <=> trans-Dec-2-enoyl-CoA + FADH2 (R04754, EC 1.3.3.6, 1.3.8.7, 1.3.8.8). Catalysed by acyl-CoA oxidase: ACOX1, ACOX3; acyl-CoA dehydrogenase: ACADM; long-chain-acyl-CoA dehydrogenase: ACADL.
14. trans-Dec-2-enoyl-CoA <=> (S)-Hydroxydecanoyl-CoA. (S)-Hydroxydecanoyl-CoA <=> trans-Dec-2-enoyl-CoA + H2O (R04744, EC 4.2.1.17). Catalysed by enoyl-CoA hydratase: ECHS1; enoyl-CoA hydratase / 3-hydroxyacyl-CoA dehydrogenase / 3,2-trans-enoyl-CoA isomerase: EHHADH; enoyl-CoA hydratase / long-chain 3-hydroxyacyl-CoA dehydrogenase: HADHA.
15. (S)-Hydroxydecanoyl-CoA <=> 3-Oxodecanoyl-CoA. (S)-Hydroxydecanoyl-CoA + NAD+ <=> 3-Oxodecanoyl-CoA + NADH + H+ (R04743, EC 1.1.1.211, 1.1.1.35). Catalysed by 3-hydroxyacyl-CoA dehydrogenase: HADH; enoyl-CoA hydratase / 3-hydroxyacyl-CoA dehydrogenase / 3,2-trans-enoyl-CoA isomerase: EHHADH; enoyl-CoA hydratase / long-chain 3-hydroxyacyl-CoA dehydrogenase: HADHA.
16. 3-Oxodecanoyl-CoA <=> Octanoyl-CoA + Acetyl-CoA. Octanoyl-CoA + Acetyl-CoA <=> CoA + 3-Oxodecanoyl-CoA (R03778, EC 2.3.1.16). Catalysed by acetyl-CoA acyltransferase 2: ACAA2; acetyl-CoA acyltransferase: HADHB; acetyl-CoA acyltransferase 1: ACAA1.
17. Octanoyl-CoA => trans-Oct-2-enoyl-CoA. Octanoyl-CoA + FAD <=> trans-Oct-2-enoyl-CoA + FADH2 (R03777, EC 1.3.3.6, 1.3.8.7, 1.3.8.8). Catalysed by acyl-CoA oxidase: ACOX1, ACOX3; acyl-CoA dehydrogenase: ACADM; long-chain-acyl-CoA dehydrogenase: ACADL.
18. trans-Oct-2-enoyl-CoA <=> (S)-3-Hydroxyoctanoyl-CoA. (S)-3-Hydroxyoctanoyl-CoA <=> trans-Oct-2-enoyl-CoA + H2O (R04746, EC 4.2.1.17). Catalysed by enoyl-CoA hydratase: ECHS1; enoyl-CoA hydratase / 3-hydroxyacyl-CoA dehydrogenase / 3,2-trans-enoyl-CoA isomerase: EHHADH; enoyl-CoA hydratase / long-chain 3-hydroxyacyl-CoA dehydrogenase: HADHA.
19. (S)-3-Hydroxyoctanoyl-CoA <=> 3-Oxooctanoyl-CoA. (S)-3-Hydroxyoctanoyl-CoA + NAD+ <=> 3-Oxooctanoyl-CoA + NADH + H+ (R04745, EC 1.1.1.211, 1.1.1.35). Catalysed by 3-hydroxyacyl-CoA dehydrogenase: HADH; enoyl-CoA hydratase / 3-hydroxyacyl-CoA dehydrogenase / 3,2-trans-enoyl-CoA isomerase: EHHADH; enoyl-CoA hydratase / long-chain 3-hydroxyacyl-CoA dehydrogenase: HADHA.
20. 3-Oxooctanoyl-CoA <=> Hexanoyl-CoA + Acetyl-CoA. Hexanoyl-CoA + Acetyl-CoA <=> CoA + 3-Oxooctanoyl-CoA (R04747, EC 2.3.1.16). Catalysed by acetyl-CoA acyltransferase 2: ACAA2; acetyl-CoA acyltransferase: HADHB; acetyl-CoA acyltransferase 1: ACAA1.
21. Hexanoyl-CoA => trans-Hex-2-enoyl-CoA. Hexanoyl-CoA + FAD <=> trans-Hex-2-enoyl-CoA + FADH2 (R04751, EC 1.3.3.6, 1.3.8.1, 1.3.8.5, 1.3.8.7, 1.3.8.8). Catalysed by acyl-CoA oxidase: ACOX1, ACOX3; butyryl-CoA dehydrogenase: ACADS (102269247); acyl-CoA dehydrogenase: ACADM; long-chain-acyl-CoA dehydrogenase: ACADL; short-chain 2-methylacyl-CoA dehydrogenase: ACADSB (102266366).
22. trans-Hex-2-enoyl-CoA <=> (S)-Hydroxyhexanoyl-CoA. (S)-Hydroxyhexanoyl-CoA <=> trans-Hex-2-enoyl-CoA + H2O (R04749, EC 4.2.1.17). Catalysed by enoyl-CoA hydratase: ECHS1; enoyl-CoA hydratase / 3-hydroxyacyl-CoA dehydrogenase / 3,2-trans-enoyl-CoA isomerase: EHHADH; enoyl-CoA hydratase / long-chain 3-hydroxyacyl-CoA dehydrogenase: HADHA.
23. (S)-Hydroxyhexanoyl-CoA <=> 3-Oxohexanoyl-CoA. (S)-Hydroxyhexanoyl-CoA + NAD+ <=> 3-Oxohexanoyl-CoA + NADH + H+ (R04748, EC 1.1.1.211, 1.1.1.35). Catalysed by 3-hydroxyacyl-CoA dehydrogenase: HADH; enoyl-CoA hydratase / 3-hydroxyacyl-CoA dehydrogenase / 3,2-trans-enoyl-CoA isomerase: EHHADH; enoyl-CoA hydratase / long-chain 3-hydroxyacyl-CoA dehydrogenase: HADHA.
24. 3-Oxohexanoyl-CoA <=> Butanoyl-CoA + Acetyl-CoA. Acetyl-CoA + Butanoyl-CoA <=> CoA + 3-Oxohexanoyl-CoA (R01177, EC 2.3.1.16, 2.3.1.9). Catalysed by acetyl-CoA C-acetyltransferase: ACAT1 (102271646), ACAT2 (102277319); acetyl-CoA acyltransferase 2: ACAA2; acetyl-CoA acyltransferase: HADHB; acetyl-CoA acyltransferase 1: ACAA1.
25. Butanoyl-CoA => Crotonoyl-CoA. Butanoyl-CoA + FAD <=> FADH2 + Crotonoyl-CoA (R01175, EC 1.3.3.6, 1.3.8.1, 1.3.8.7). Catalysed by acyl-CoA oxidase: ACOX1, ACOX3; butyryl-CoA dehydrogenase: ACADS; acyl-CoA dehydrogenase: ACADM; short-chain 2-methylacyl-CoA dehydrogenase: ACADSB.
26. Crotonoyl-CoA <=> (S)-3-Hydroxybutanoyl-CoA. (S)-3-Hydroxybutanoyl-CoA <=> Crotonoyl-CoA + H2O (R03026, EC 4.2.1.17). Catalysed by enoyl-CoA hydratase: ECHS1; enoyl-CoA hydratase / 3-hydroxyacyl-CoA dehydrogenase / 3,2-trans-enoyl-CoA isomerase: EHHADH; enoyl-CoA hydratase / long-chain 3-hydroxyacyl-CoA dehydrogenase: HADHA.
27. (S)-3-Hydroxybutanoyl-CoA <=> Acetoacetyl-CoA. (S)-3-Hydroxybutanoyl-CoA + NAD+ <=> Acetoacetyl-CoA + NADH + H+ (R01975, EC 1.1.1.35). Catalysed by 3-hydroxyacyl-CoA dehydrogenase: HADH; enoyl-CoA hydratase / 3-hydroxyacyl-CoA dehydrogenase / 3,2-trans-enoyl-CoA isomerase: EHHADH.
28. Acetoacetyl-CoA <=> Acetyl-CoA. 2 Acetyl-CoA <=> CoA + Acetoacetyl-CoA (R00238, EC 2.3.1.16, 2.3.1.9). Catalysed by acetyl-CoA C-acetyltransferase: ACAT1, ACAT2; acetyl-CoA acyltransferase 2: ACAA2; acetyl-CoA acyltransferase: HADHB; acetyl-CoA acyltransferase 1: ACAA1.

[Further reactions]
Hexadecanoic acid <=> Palmitoyl-CoA. ATP + Hexadecanoic acid + CoA <=> AMP + Palmitoyl-CoA + Diphosphate (R01280, EC 6.2.1.3). Catalysed by long-chain-fatty-acid---CoA ligase: ACSL5 (102273197), ACSL4 (102275073), ACSL6 (102276039), ACSL3 (102285379), ACSL1 (102287851); long-chain-fatty-acid---CoA ligase: ACSBG2 (102274787), ACSBG1 (102281009).
L-Palmitoylcarnitine => Palmitoyl-CoA. Palmitoyl-CoA + L-Carnitine <=> CoA + L-Palmitoylcarnitine (R01923, EC 2.3.1.21). Catalysed by carnitine O-palmitoyltransferase 1, liver isoform: CPT1A (102265568); carnitine O-palmitoyltransferase 2: CPT2 (102281690); carnitine O-palmitoyltransferase 1, muscle isoform: CPT1B (102269192); carnitine O-palmitoyltransferase 1, brain isoform: CPT1C (102287746).
Glutaryl-CoA => Crotonoyl-CoA. Glutaryl-CoA + FAD <=> FADH2 + Crotonoyl-CoA + CO2 (R02487, EC 1.3.8.6). Catalysed by glutaryl-CoA dehydrogenase: GCDH (102274679).
cis,cis-3,6-Dodecadienoyl-CoA <=> trans,cis-Lauro-2,6-dienoyl-CoA (R04756, EC 5.3.3.8). Catalysed by enoyl-CoA hydratase / 3-hydroxyacyl-CoA dehydrogenase / 3,2-trans-enoyl-CoA isomerase: EHHADH; Delta3-Delta2-enoyl-CoA isomerase: ECI1 (102265462); Delta3-Delta2-enoyl-CoA isomerase: ECI2 (102278102).
Primary alcohol <=> Aldehyde. Primary alcohol + NAD+ <=> Aldehyde + NADH + H+ (R00623, EC 1.1.1.1). Catalysed by S-(hydroxymethyl)glutathione dehydrogenase / alcohol dehydrogenase: ADH5 (102283691); alcohol dehydrogenase 1/7: ADH7 (102269619), 102284797; alcohol dehydrogenase 6: ADH6 (102284246); alcohol dehydrogenase 4: ADH4 (102283964).
Aldehyde <=> Fatty acid. Aldehyde + NAD+ + H2O <=> Fatty acid + NADH + H+ (R00631, EC 1.2.1.3). Catalysed by aldehyde dehydrogenase (NAD+): ALDH3A2 (102269686), ALDH2 (102272969), ALDH1B1 (102286420); aldehyde dehydrogenase family 9 member A1: ALDH9A1 (102268762); aldehyde dehydrogenase family 7 member A1: ALDH7A1 (102285292).
Fatty acid => omega-Hydroxy fatty acid. Fatty acid + Oxygen + [Reduced NADPH---hemoprotein reductase] <=> omega-Hydroxy fatty acid + [Oxidized NADPH---hemoprotein reductase] + H2O (R01348, EC 1.14.14.80). Catalysed by long-chain fatty acid omega-monooxygenase: CYP2U1 (102268257); long-chain fatty acid omega-monooxygenase: 102268504, 102270081, 102286095.

[Modules complete in this genome]
beta-Oxidation, acyl-CoA synthesis (M00086)
beta-Oxidation (M00087)
